Aminosugar metabolism in Bacteroides vulgatus PC510
Subsystem of AGORA2 Bacteroides vulgatus PC510, a genome-scale metabolic model of Bacteroides vulgatus PC510, version 2.01. It holds 22 reactions and 58 genes.

- N-acetyl-D-mannosamine 6-phosphate(2-) + H2O + Phosphoenolpyruvate => N-Acetylneuraminate 9-phosphate + phosphate in the cytosol. N-Acetylneuraminate 9-Phosphate Pyruvate-Lyase (Pyruvate-Phosphorylating) (EC 2.5.1.57), encoded by WP_005843986.1. MetaNetX MNXR95288.
- N-acetyl-D-glucosamine 6-phosphate(2-) + H2O => Acetate + D-Glucosamine 6-phosphate in the cytosol. N-Acetylglucosamine-6-Phosphate Deacetylase (EC 3.5.1.25), encoded by WP_005842962.1 or WP_005840408.1 or CUU_RS15060 or CUU_RS09775. Rhea 22939; KEGG R02059; MetaNetX MNXR95528.
- D-Glucosamine 6-phosphate + H2O => D-Fructose 6-phosphate + Ammonium in the cytosol. Glucosamine-6-Phosphate Deaminase (EC 3.5.99.6), encoded by CUU_RS16370 or WP_005839711.1 or CUU_RS16365 or WP_005839709.1. Rhea 12175; KEGG R00765; MetaNetX MNXR99905.
- D-Fructose 6-phosphate + L-glutamine => D-Glucosamine 6-phosphate + L-glutamate in the cytosol. Glutamine-Fructose-6-Phosphate Transaminase (EC 2.6.1.16), encoded by 702446.3.447.peg. MetaNetX MNXR100107.
- N,N-diacetylchitobiose + H2O <=> 2 N-acetyl-D-glucosamine in the cytosol. Hexosaminidase (EC 3.2.1.52), encoded by CUU_RS05280 or CUU_RS09630 or CUU_RS15045 or CUU_RS15015 or CUU_RS15035 or CUU_RS12015 or WP_005839090.1 or CUU_RS15550 or WP_032937959.1 or CUU_RS15275 or CUU_RS07505 or CUU_RS17540 or CUU_RS08315. MetaNetX MNXR5635.
- N-acetyl-D-glucosamine <=> N-acetyl-D-mannosamine in the cytosol. N-Acetylglucosamine 2-Epimerase (EC 5.1.3.8), encoded by CUU_RS16355 or WP_005839715.1. KEGG R01207; MetaNetX MNXR95247.
- N-acetyl-D-mannosamine + H2O + Phosphoenolpyruvate => N-acetylneuraminate + phosphate in the cytosol. N-acetylneuraminate synthase (EC 2.5.1.56, 4.1.3.19), encoded by (WP_005847152.1 or CUU_RS00780) or WP_005843986.1. MetaNetX MNXR26433.
- N-acetylneuraminate => N-acetyl-D-mannosamine + Pyruvate in the cytosol. N-Acetylneuraminate lyase (EC 4.1.3.3), encoded by (WP_005839718.1 or CUU_RS16350) or (CUU_RS16350 or WP_005839718.1). Rhea 23299; KEGG R01811; MetaNetX MNXR95296.
- H2O + UDP-N-acetyl-alpha-D-glucosamine(2-) <=> N-acetyl-D-mannosamine + H+ + UDP in the cytosol. UDP-N-acetyl-D-glucosamine 2-epimerase (Hydrolysis) (EC 3.2.1.183, 5.1.3.14, 5.1.3.7), encoded by WP_005847146.1 or WP_005840884.1 or CUU_RS14070 or CUU_RS14045 or WP_005636869.1 or CUU_RS00795 or WP_005841974.1 or CUU_RS11915. KEGG R00414; MetaNetX MNXR105025.
- N-acetylneuraminate + CTP => CMP-N-acetyl-beta-neuraminate(2-) + Diphosphate in the cytosol. CMP Sialic Acid Synthase (EC 2.7.7.43), encoded by CUU_RS00775. MetaNetX MNXR68555.
- N-acetyl-D-glucosamine + H2O => Acetate + D-Glucosamine in the cytosol. N-Acetyl-D-glucosamine amidohydrolase, encoded by CUU_RS09570. MetaNetX MNXR5411.
- ATP + D-Glucosamine => ADP + D-Glucosamine 6-phosphate + H+ in the cytosol. Hexokinase (D-Glucosamine:ATP) (EC 2.7.1.1, 2.7.1.8), no gene assigned. Rhea 10951; KEGG R01961; MetaNetX MNXR100613.
- CDPglucose => CDP-4-dehydro-6-deoxy-D-glucose + H2O in the cytosol. CDPglucose 4,6-hydro-lyase (EC 4.2.1.45), encoded by CUU_RS14540 or WP_005840651.1. MetaNetX MNXR15051.
- UDP-glucosamine <=> UDP-galactosamine in the cytosol. UDPglucosamine 4-epimerase, encoded by CUU_RS17750 or WP_005844402.1 or WP_005841511.1 or CUU_RS12820 or WP_005636862.1.
- N-Acetyl-D-glucosamine 1-phosphate + H+ + UTP => Diphosphate + UDP-N-acetyl-alpha-D-glucosamine(2-) in the cytosol. UDP-N-Acetylglucosamine Diphosphorylase (EC 2.7.7.23), encoded by 702446.3.2042_5_4.peg. MetaNetX MNXR105033.
- UDP-N-acetyl-alpha-D-glucosamine(2-) <=> UDP-N-acetyl-D-mannosamine in the cytosol. UDP-N-acetylglucosamine 2-epimerase (EC 5.1.3.14), encoded by CUU_RS11915 or WP_005841974.1 or CUU_RS00795 or CUU_RS14070 or CUU_RS14045 or WP_005636869.1 or WP_005840884.1 or WP_005847146.1. MetaNetX MNXR55976.
- UDP-N-acetyl-D-mannosamine + Undecaprenyl diphospho N-acetyl-glucosamine <=> N-Acetyl-beta-D-mannosaminyl-1,4-N-acetyl-D- glucosaminyldiphosphoundecaprenol + H+ + UDP in the cytosol. beta-1,4-N-acetylmannosaminyltransferase (EC 2.4.1.187), encoded by CUU_RS09015 or CUU_RS15830. MetaNetX MNXR71097.
- H2O + 2 NAD+ + UDP-N-acetyl-D-mannosamine => 3 H+ + 2 NADH + UDP-N-acetyl-D-mannosaminouronate in the cytosol. UDP-N-acetyl-D-mannosamine oxidoreductase (EC 1.1.1.336), encoded by CUU_RS14105 or WP_005636852.1. MetaNetX MNXR55975.
- UDP-N-acetyl-alpha-D-glucosamine(2-) <=> UDP-N-acetyl-D-galactosamine(2-) in the cytosol. UDP-N-Acetylglucosamine 4-Epimerase (EC 5.1.3.7), encoded by WP_005636862.1 or CUU_RS12820 or CUU_RS17750 or WP_005841511.1 or WP_005844402.1. MetaNetX MNXR55978.
- (R)-3-Hydroxytetradecanoyl-[acyl-carrier protein] + UDP-N-acetyl-alpha-D-glucosamine(2-) <=> acyl carrier protein + UDP-3-O-(3-hydroxytetradecanoyl)-N-acetylglucosamine in the cytosol. UDP-N-acetylglucosamine acyltransferase (EC 2.3.1.129), encoded by CUU_RS09565 or CUU_RS04270 or WP_005843031.1. MetaNetX MNXR38095.
- Phosphoenolpyruvate + UDP-N-acetyl-alpha-D-glucosamine(2-) <=> phosphate + UDP-N-acetyl-3-O-(1-carboxyvinyl)-D-glucosamine in the cytosol. UDP-N-acetylglucosamine 1-carboxyvinyltransferase (EC 2.5.1.7), encoded by CUU_RS17245 or WP_005839229.1. MetaNetX MNXR55980.
- UDP-D-galactose(2-) => UDP-D-galacto-1,4-furanose in the cytosol. UDPgalactopyranose mutase (EC 5.4.99.9), encoded by CUU_RS06840 or WP_005844251.1. MetaNetX MNXR55999.

Genes: CUU_RS16355, WP_005839715.1, CUU_RS09570, WP_005843986.1, WP_005847152.1, CUU_RS00780, WP_005839718.1, CUU_RS16350, WP_005842962.1, WP_005840408.1, CUU_RS15060, CUU_RS09775, CUU_RS05280, CUU_RS09630, CUU_RS15045, CUU_RS15015, CUU_RS15035, CUU_RS12015, WP_005839090.1, CUU_RS15550, WP_032937959.1, CUU_RS15275, CUU_RS07505, CUU_RS17540, CUU_RS08315, CUU_RS14540, WP_005840651.1, CUU_RS00775, CUU_RS17750, WP_005844402.1, WP_005841511.1, CUU_RS12820, WP_005636862.1, CUU_RS16370, WP_005839711.1, CUU_RS16365, WP_005839709.1, 702446.3.447.peg, CUU_RS09015, CUU_RS15830, CUU_RS14105, WP_005636852.1, CUU_RS11915, WP_005841974.1, CUU_RS00795, CUU_RS14070, CUU_RS14045, WP_005636869.1, WP_005840884.1, WP_005847146.1, CUU_RS09565, CUU_RS04270, WP_005843031.1, CUU_RS17245, WP_005839229.1, 702446.3.2042_5_4.peg, CUU_RS06840, WP_005844251.1